Ligand: LAMB1
Organism: Ovis aries

Receptors in cell-cell communication lists:
1. DAG1: listed by ConnectomeDB2025; inferred from the human pair; PMID 16709410, 7925941
2. ITGA3: listed by ConnectomeDB2025; inferred from the human pair; PMID 9624186
3. ITGA6: listed by ConnectomeDB2025; inferred from the human pair; PMID 10585296, 7699012
4. ITGA7: listed by ConnectomeDB2025; inferred from the human pair; PMID 11278916, 16413178, 1839357
5. ITGB1 (Integrin beta-1): listed by ConnectomeDB2025; inferred from the human pair; PMID 10585296, 11278916, 16413178, 9624186
6. ITGB4: listed by ConnectomeDB2025; inferred from the human pair; PMID 16413178, 7699012, 7721947
7. ITGB8: listed by ConnectomeDB2025; inferred from the human pair; PMID 7542940